A KEGG organism pathway
Organism: Sulfobacillus thermotolerans (Prokaryotes > Bacteria > Clostridia > Sulfobacillus)
Derived from the reference map by orthology, which does not show that the pathway is active here.

[Reaction sequence 1 (genes listed for only part of it)]
Step 1: Sulfur-carrier protein => Adenylyl-[sulfur-carrier protein]. Reaction R07459. No gene is listed for this step.
Step 2: Adenylyl-[sulfur-carrier protein] => Thiocarboxy-[sulfur-carrier protein]. Reaction R07461. No gene is listed for this step.
Step 3: New starting compound: Glycine => Iminoglycine. Glycine + Oxygen <=> Iminoglycine + Hydrogen peroxide (R07463, EC 1.4.3.19). Catalysed by glycine oxidase: BXT84_15495.
Step 4: 1-Deoxy-D-xylulose 5-phosphate + Iminoglycine + Thiocarboxy-[sulfur-carrier protein] => 2-[(2R,5Z)-2-Carboxy-4-methylthiazol-5(2H)-ylidene]ethyl phosphate. 1-Deoxy-D-xylulose 5-phosphate + Iminoglycine + Thiocarboxy-[sulfur-carrier protein] <=> 2-[(2R,5Z)-2-Carboxy-4-methylthiazol-5(2H)-ylidene]ethyl phosphate + Sulfur-carrier protein + 2 H2O (R10247, EC 2.8.1.10). Catalysed by thiazole synthase: BXT84_15505.
Step 5: 2-[(2R,5Z)-2-Carboxy-4-methylthiazol-5(2H)-ylidene]ethyl phosphate <=> 2-(2-Carboxy-4-methylthiazol-5-yl)ethyl phosphate (R09977, EC 5.3.99.10). Catalysed by thiazole tautomerase (transcriptional regulator TenI): BXT84_15515.
Step 6: New starting compound: Aminoimidazole ribotide => 4-Amino-2-methyl-5-(phosphooxymethyl)pyrimidine. Aminoimidazole ribotide + S-Adenosyl-L-methionine <=> 4-Amino-2-methyl-5-(phosphooxymethyl)pyrimidine + 5'-Deoxyadenosine + L-Methionine + Formate + CO (R03472, EC 4.1.99.17). Catalysed by phosphomethylpyrimidine synthase: BXT84_15520.
Step 7: 4-Amino-2-methyl-5-(phosphooxymethyl)pyrimidine => 4-Amino-5-hydroxymethyl-2-methylpyrimidine diphosphate. ATP + 4-Amino-2-methyl-5-(phosphooxymethyl)pyrimidine <=> ADP + 4-Amino-5-hydroxymethyl-2-methylpyrimidine diphosphate (R04509, EC 2.7.4.7). Catalysed by hydroxymethylpyrimidine/phosphomethylpyrimidine kinase: BXT84_09800.
Step 8: 4-Amino-5-hydroxymethyl-2-methylpyrimidine diphosphate + 2-(2-Carboxy-4-methylthiazol-5-yl)ethyl phosphate => Thiamin monophosphate. 4-Amino-5-hydroxymethyl-2-methylpyrimidine diphosphate + 2-(2-Carboxy-4-methylthiazol-5-yl)ethyl phosphate <=> Thiamin monophosphate + Diphosphate + CO2 (R10712, EC 2.5.1.3). Catalysed by thiamine-phosphate pyrophosphorylase: BXT84_09805.
Step 9: Thiamin monophosphate => Thiamin diphosphate. ATP + Thiamin monophosphate <=> ADP + Thiamin diphosphate (R00617, EC 2.7.4.16). Catalysed by thiamine-monophosphate kinase: BXT84_08540.

[Reaction sequence 2 (genes listed for only part of it)]
Step 1: 5-(2-Hydroxyethyl)-4-methylthiazole => 4-Methyl-5-(2-phosphooxyethyl)thiazole. Reaction R04448. No gene is listed for this step.
Step 2: New starting compound: 4-Amino-5-hydroxymethyl-2-methylpyrimidine => 4-Amino-2-methyl-5-(phosphooxymethyl)pyrimidine. ATP + 4-Amino-5-hydroxymethyl-2-methylpyrimidine <=> ADP + 4-Amino-2-methyl-5-(phosphooxymethyl)pyrimidine (R03471, EC 2.7.1.49). Catalysed by hydroxymethylpyrimidine/phosphomethylpyrimidine kinase: BXT84_09800.
Step 3: 4-Amino-2-methyl-5-(phosphooxymethyl)pyrimidine => 4-Amino-5-hydroxymethyl-2-methylpyrimidine diphosphate. Reaction R04509 (BXT84_09800), as in step 7 of reaction sequence 1.
Step 4: 4-Amino-5-hydroxymethyl-2-methylpyrimidine diphosphate + 4-Methyl-5-(2-phosphooxyethyl)thiazole => Thiamin monophosphate. 4-Amino-5-hydroxymethyl-2-methylpyrimidine diphosphate + 4-Methyl-5-(2-phosphooxyethyl)thiazole <=> Diphosphate + Thiamin monophosphate (R03223, EC 2.5.1.3). Catalysed by thiamine-phosphate pyrophosphorylase: BXT84_09805.

[Further reactions]
Thiamin diphosphate => Thiamin triphosphate. Thiamin diphosphate + ADP <=> Thiamin triphosphate + AMP (R11319, EC 2.7.4.3). Catalysed by adenylate kinase: BXT84_02520.
Thiamine => 4-Amino-5-hydroxymethyl-2-methylpyrimidine + 5-(2-Hydroxyethyl)-4-methylthiazole. Thiamine + H2O <=> 4-Amino-5-hydroxymethyl-2-methylpyrimidine + 5-(2-Hydroxyethyl)-4-methylthiazole + H+ (R02133, EC 3.5.99.2). Catalysed by thiaminase (transcriptional activator TenA): BXT84_09810.
4-Amino-5-aminomethyl-2-methylpyrimidine => 4-Amino-5-hydroxymethyl-2-methylpyrimidine. 4-Amino-5-aminomethyl-2-methylpyrimidine + H2O <=> 4-Amino-5-hydroxymethyl-2-methylpyrimidine + Ammonia (R09993, EC 3.5.99.2). Catalysed by thiaminase (transcriptional activator TenA): BXT84_09810.
D-Glyceraldehyde 3-phosphate + Pyruvate => 1-Deoxy-D-xylulose 5-phosphate. Pyruvate + D-Glyceraldehyde 3-phosphate <=> 1-Deoxy-D-xylulose 5-phosphate + CO2 (R05636, EC 2.2.1.7). Catalysed by 1-deoxy-D-xylulose-5-phosphate synthase: BXT84_05865.
[Enzyme]-cysteine + L-Cysteine => [Enzyme]-S-sulfanylcysteine. [Enzyme]-cysteine + L-Cysteine <=> [Enzyme]-S-sulfanylcysteine + L-Alanine (R07460, EC 2.8.1.7). Catalysed by cysteine desulfurase: BXT84_10340.

[Other genes on the map]
BXT84_11430: ribosome small subunit-dependent GTPase

This pathway is Thiamine metabolism - Sulfobacillus thermotolerans.
KEGG pathway sthr00730
Class: Metabolism > Metabolism of cofactors and vitamins
